# RNA biosynthesis > transcriptional regulation > transcription factor (HRT)

Organism: Physcomitrium patens
Source: MapMan bin assignment (PLAZA 5.0)

Genes assigned to this bin (7):
- LOC112278268 (uncharacterized LOC112278268)
- LOC112280211 (protein EFFECTOR OF TRANSCRIPTION 2)
- LOC112280998 (protein EFFECTOR OF TRANSCRIPTION 2)
- LOC112282750 (uncharacterized LOC112282750)
- LOC112286897 (uncharacterized LOC112286897)
- LOC112292759 (uncharacterized LOC112292759)
- LOC112293090 (uncharacterized LOC112293090)

Identifier: 15.5.40
Parent bin: RNA biosynthesis > transcriptional regulation
